# Ubiquinone and other terpenoid-quinone biosynthesis - Abyssalbus ytuae
KEGG pathway fbm00130
Organism: Abyssalbus ytuae (Prokaryotes > Bacteria > Bacteroidota > Abyssalbus)
Derived from the reference map by orthology, which does not show that the pathway is active here.
Class: Metabolism > Metabolism of cofactors and vitamins

Ubiquinone (UQ), also called coenzyme Q, and plastoquinone (PQ) are electron carriers in oxidative phosphorylation and photosynthesis, respectively. The quinoid nucleus of ubiquinone is derived from the shikimate pathway; 4-hydroxybenzoate is directly formed from chorismate in bacteria, while it can be formed from either chorismate or tyrosine in yeast. The following biosynthesis of terpenoid moiety involves reactions of prenylation, decarboxylation, and three hydroxylations alternating with three methylations. The order of these reactions are somewhat different between bacteria and yeast. Phylloquinone (vitamin K1), menaquinone (vitamin K2), and tocopherol (vitamin E) are fat-soluble vitamins. Phylloquinone is a compound present in all photosynthetic plants serving as a cofactor for photosystem I-mediated electron transport. Menaquinone is an obligatory component of the electron-transfer pathway in bacteria.

## Menaquinone biosynthesis, chorismate (+ polyprenyl-PP) => menaquinol (module M00116, partly present)
1) Chorismate <=> Isochorismate. Reaction R01717. No gene is listed for this step.
2) Isochorismate => 2-Succinyl-5-enolpyruvyl-6-hydroxy-3-cyclohexene-1-carboxylate. Isochorismate + 2-Oxoglutarate <=> 2-Succinyl-5-enolpyruvyl-6-hydroxy-3-cyclohexene-1-carboxylate + CO2 (R08165, EC 2.2.1.9). Catalysed by 2-succinyl-5-enolpyruvyl-6-hydroxy-3-cyclohexene-1-carboxylate synthase: MQE35_16410.
3) 2-Succinyl-5-enolpyruvyl-6-hydroxy-3-cyclohexene-1-carboxylate => (1R,6R)-6-Hydroxy-2-succinylcyclohexa-2,4-diene-1-carboxylate. Reaction R08166. No gene is listed for this step.
4) (1R,6R)-6-Hydroxy-2-succinylcyclohexa-2,4-diene-1-carboxylate => 2-Succinylbenzoate. 2-Succinylbenzoate + H2O <=> (1R,6R)-6-Hydroxy-2-succinylcyclohexa-2,4-diene-1-carboxylate (R04031, EC 4.2.1.113). Catalysed by o-succinylbenzoate synthase: MQE35_16455.
5) 2-Succinylbenzoate => 2-Succinylbenzoyl-CoA. ATP + 2-Succinylbenzoate + CoA <=> AMP + Diphosphate + 2-Succinylbenzoyl-CoA (R04030, EC 6.2.1.26). Catalysed by o-succinylbenzoate---CoA ligase: MQE35_16465.
6) 2-Succinylbenzoyl-CoA <=> 1,4-Dihydroxy-2-naphthoyl-CoA. 2-Succinylbenzoyl-CoA <=> 1,4-Dihydroxy-2-naphthoyl-CoA + H2O (R07263, EC 4.1.3.36). Catalysed by naphthoate synthase: MQE35_16440.
7) 1,4-Dihydroxy-2-naphthoyl-CoA => 1,4-Dihydroxy-2-naphthoate. 1,4-Dihydroxy-2-naphthoyl-CoA + H2O <=> 1,4-Dihydroxy-2-naphthoate + CoA (R07262, EC 3.1.2.28). Catalysed by 1,4-dihydroxy-2-naphthoyl-CoA hydrolase: MQE35_16400.
8) 1,4-Dihydroxy-2-naphthoate + all-trans-Polyprenyl diphosphate => Demethylmenaquinol. all-trans-Polyprenyl diphosphate + 1,4-Dihydroxy-2-naphthoate <=> Demethylmenaquinol + Diphosphate + CO2 (R10757, EC 2.5.1.74). Catalysed by 1,4-dihydroxy-2-naphthoate polyprenyltransferase: menA (MQE35_16445).
9) Demethylmenaquinol => Menaquinol. Demethylmenaquinol + S-Adenosyl-L-methionine <=> Menaquinol + S-Adenosyl-L-homocysteine (R09736, EC 2.1.1.163). Catalysed by demethylmenaquinone methyltransferase / 2-methoxy-6-polyprenyl-1,4-benzoquinol methylase: ubiE (MQE35_13695).

## Further reactions
2-Methoxy-6-all-trans-polyprenyl-1,4-benzoquinol => 5-Methoxy-2-methyl-3-(all-trans-polyprenyl)benzene-1,4-diol. S-Adenosyl-L-methionine + 2-Methoxy-6-all-trans-polyprenyl-1,4-benzoquinol <=> S-Adenosyl-L-homocysteine + 5-Methoxy-2-methyl-3-(all-trans-polyprenyl)benzene-1,4-diol (R09737, EC 2.1.1.201). Catalysed by demethylmenaquinone methyltransferase / 2-methoxy-6-polyprenyl-1,4-benzoquinol methylase: ubiE.
Phylloquinone => Phylloquinol. Phylloquinone + NADH + H+ <=> Phylloquinol + NAD+ (R03816, EC 1.6.5.2). Catalysed by NAD(P)H dehydrogenase (quinone): MQE35_01300.
Menaquinone => Menaquinol. Menaquinone + H+ + NADH <=> Menaquinol + NAD+ (R02964, EC 1.6.5.2). Catalysed by NAD(P)H dehydrogenase (quinone): MQE35_01300.
3-(4-Hydroxyphenyl)pyruvate => Homogentisate. 3-(4-Hydroxyphenyl)pyruvate + Oxygen <=> Homogentisate + CO2 (R02521, EC 1.13.11.27). Catalysed by 4-hydroxyphenylpyruvate dioxygenase: hppD (MQE35_02430).
2-Polyprenyl-6-methoxy-1,4-benzoquinone + S-Adenosyl-L-methionine <=> 2-Polyprenyl-3-methyl-6-methoxy-1,4-benzoquinone + S-Adenosyl-L-homocysteine (R08774). Catalysed by demethylmenaquinone methyltransferase / 2-methoxy-6-polyprenyl-1,4-benzoquinol methylase: ubiE.
